# Butanoate metabolism - Vibrio sp. EJY3
KEGG pathway vej00650
Organism: Vibrio sp. EJY3 (Prokaryotes > Bacteria > other Gammaproteobacteria > Vibrio)
Projected from a reference pathway through KEGG orthologs, so not all of it need apply to this organism.
Class: Metabolism > Carbohydrate metabolism

Reactions
  Acetyl-CoA <=> Acetoacetyl-CoA. 2 Acetyl-CoA <=> CoA + Acetoacetyl-CoA (R00238, EC 2.3.1.9). Catalysed by acetyl-CoA C-acetyltransferase: VEJY3_17606, VEJY3_18551, VEJY3_20616.
  Succinate <=> Fumarate. Quinone + Succinate <=> Hydroquinone + Fumarate (R02164, EC 1.3.5.1). Catalysed by succinate dehydrogenase flavoprotein subunit: sdhA (VEJY3_03845); succinate dehydrogenase iron-sulfur subunit: sdhB (VEJY3_03850); succinate dehydrogenase cytochrome b subunit: sdhC (VEJY3_03835); succinate dehydrogenase membrane anchor subunit: VEJY3_03840; succinate dehydrogenase flavoprotein subunit: VEJY3_14460; succinate dehydrogenase iron-sulfur subunit: VEJY3_14465.
  (R)-Malate <=> Pyruvate. (R)-Malate + NAD+ <=> Pyruvate + CO2 + NADH + H+ (R00215, EC 1.1.1.83). Catalysed by tartrate dehydrogenase/decarboxylase / D-malate dehydrogenase: VEJY3_06965.
  Butanal => Butanoyl-CoA. Butanal + CoA + NAD+ <=> Butanoyl-CoA + NADH + H+ (R01172, EC 1.2.1.10). Catalysed by acetaldehyde dehydrogenase / alcohol dehydrogenase: VEJY3_08620, VEJY3_11000; acetaldehyde dehydrogenase: VEJY3_06800.
  Crotonoyl-CoA => Butanoyl-CoA. Butanoyl-CoA + NAD+ <=> Crotonoyl-CoA + NADH + H+ (R01171, EC 1.3.1.44). Catalysed by enoyl-[acyl-carrier protein] reductase / trans-2-enoyl-CoA reductase (NAD+): VEJY3_05950, VEJY3_19916.
  Crotonoyl-CoA <=> (S)-3-Hydroxybutanoyl-CoA. (S)-3-Hydroxybutanoyl-CoA <=> Crotonoyl-CoA + H2O (R03026, EC 4.2.1.17). Catalysed by 3-hydroxyacyl-CoA dehydrogenase / enoyl-CoA hydratase / 3-hydroxybutyryl-CoA epimerase: fadJ (VEJY3_11375); 3-hydroxyacyl-CoA dehydrogenase / enoyl-CoA hydratase / 3-hydroxybutyryl-CoA epimerase / enoyl-CoA isomerase: fadB (VEJY3_00140).
  (S)-3-Hydroxybutanoyl-CoA <=> Acetoacetyl-CoA. (S)-3-Hydroxybutanoyl-CoA + NAD+ <=> Acetoacetyl-CoA + NADH + H+ (R01975, EC 1.1.1.35). Catalysed by 3-hydroxyacyl-CoA dehydrogenase / enoyl-CoA hydratase / 3-hydroxybutyryl-CoA epimerase: fadJ; 3-hydroxyacyl-CoA dehydrogenase / enoyl-CoA hydratase / 3-hydroxybutyryl-CoA epimerase / enoyl-CoA isomerase: fadB.
  (S)-3-Hydroxybutanoyl-CoA <=> (R)-3-Hydroxybutanoyl-CoA (R03276, EC 5.1.2.3). Catalysed by 3-hydroxyacyl-CoA dehydrogenase / enoyl-CoA hydratase / 3-hydroxybutyryl-CoA epimerase: fadJ; 3-hydroxyacyl-CoA dehydrogenase / enoyl-CoA hydratase / 3-hydroxybutyryl-CoA epimerase / enoyl-CoA isomerase: fadB.
  (R)-3-Hydroxybutanoyl-CoA <=> Acetoacetyl-CoA. (R)-3-Hydroxybutanoyl-CoA + NADP+ <=> Acetoacetyl-CoA + NADPH + H+ (R01977, EC 1.1.1.36). Catalysed by acetoacetyl-CoA reductase: VEJY3_17601.
  (R)-3-Hydroxybutanoyl-CoA <=> Poly-beta-hydroxybutyrate. n (R)-3-Hydroxybutanoyl-CoA <=> Poly-beta-hydroxybutyrate + n CoA (R04254, EC 2.3.1.304). Catalysed by poly[(R)-3-hydroxyalkanoate] polymerase subunit PhaC: VEJY3_17616.
  Glutaconyl-1-CoA => Crotonoyl-CoA. Glutaconyl-1-CoA <=> Crotonoyl-CoA + CO2 (R03028, EC 1.3.8.6, 7.2.4.5). Catalysed by carboxybiotin decarboxylase: VEJY3_13125, VEJY3_17131.

Other genes on the map
  VEJY3_17886: coenzyme
  VEJY3_17881: coenzyme
  VEJY3_14470: fumarate reductase subunit
